Organism: Amborella trichopoda
Source: MapMan bin assignment (PLAZA 5.0)

Genes assigned to this bin (1):
- ATR0559G259

MapMan bin: RNA processing > mRNA silencing > miRNA pathway > miRNA uridylation and cytidylation > uridylyltransferase (HESO1)
Identifier: 16.9.2.9.1
Parent bin: RNA processing > mRNA silencing > miRNA pathway > miRNA uridylation and cytidylation
